Cytoskeleton organisation > microfilament network > myosin microfilament-based motor protein activities > myosin receptor (MyoB)
Lupinus albus, MapMan bin assignment (PLAZA 5.0)

Identifier: 20.2.4.3
Parent bin: Cytoskeleton organisation > microfilament network > myosin microfilament-based motor protein activities

Genes assigned to this bin (9):
- Lalb_Chr00c06g0404651
- Lalb_Chr04g0251351
- Lalb_Chr04g0262191
- Lalb_Chr06g0162571
- Lalb_Chr07g0187751
- Lalb_Chr08g0236091
- Lalb_Chr11g0070501
- Lalb_Chr12g0201241
- Lalb_Chr13g0293701
